# Fructose and mannose metabolism - Hyperthermus butylicus
KEGG pathway hbu00051
Organism: Hyperthermus butylicus (Prokaryotes > Archaea > Thermoproteota > Hyperthermus)
Genes are placed on KEGG's reference pathway by orthology. The organism may not use every step.
Class: Metabolism > Carbohydrate metabolism

## GDP-Man biosynthesis, Fru-6P => GDP-Man (module M01000, complete in this genome)
1) D-Fructose 6-phosphate <=> D-Mannose 6-phosphate. D-Mannose 6-phosphate <=> D-Fructose 6-phosphate (R00772, EC 5.3.1.8). Catalysed by glucose/mannose-6-phosphate isomerase: Hbut_1447.
2) D-Mannose 6-phosphate <=> D-Mannose 1-phosphate (R01818, EC 5.4.2.8). Catalysed by phosphomannomutase / phosphoglucomutase: Hbut_1078.
3) D-Mannose 1-phosphate => GDP-mannose. GTP + D-Mannose 1-phosphate <=> Diphosphate + GDP-mannose (R00885, EC 2.7.7.13). Catalysed by mannose-1-phosphate guanylyltransferase: Hbut_1423.

## Further reactions
* D-Fructose 1,6-bisphosphate => D-Fructose 6-phosphate. D-Fructose 1,6-bisphosphate + H2O <=> D-Fructose 6-phosphate + Orthophosphate (R00762, EC 3.1.3.11). Catalysed by fructose 1,6-bisphosphate aldolase/phosphatase: Hbut_0487.
* D-Fructose 1,6-bisphosphate <=> D-Glyceraldehyde 3-phosphate. D-Fructose 1,6-bisphosphate <=> Glycerone phosphate + D-Glyceraldehyde 3-phosphate (R01068, EC 4.1.2.13). Catalysed by fructose 1,6-bisphosphate aldolase/phosphatase: Hbut_0487.
* D-Glyceraldehyde 3-phosphate <=> Glycerone phosphate (R01015, EC 5.3.1.1). Catalysed by triosephosphate isomerase (TIM): Hbut_0946.
* D-Fructose 1-phosphate <=> Glycerone phosphate + D-Glyceraldehyde (R02568, EC 4.1.2.13). Catalysed by fructose 1,6-bisphosphate aldolase/phosphatase: Hbut_0487.
* L-Fuculose 1-phosphate => (S)-Lactaldehyde + Glycerone phosphate. L-Fuculose 1-phosphate <=> Glycerone phosphate + (S)-Lactaldehyde (R02262, EC 4.1.2.17). Catalysed by L-fuculose-phosphate aldolase: Hbut_0791.

## Compounds on the reference map, across all species
D-Fructose 6-phosphate; D-Fructose; GDP-mannose; Glycerone phosphate; D-Glyceraldehyde 3-phosphate; D-Mannose; (S)-Lactate; L-Sorbose; alpha-D-Glucose; D-Mannose 6-phosphate; GDP-L-fucose; D-Fructose 1,6-bisphosphate; Mannitol; (S)-Lactaldehyde; Mannan; L-Rhamnose; D-Glyceraldehyde; D-Mannose 1-phosphate; D-Mannitol 1-phosphate; beta-D-Fructose 2,6-bisphosphate; D-Sorbitol; L-Rhamnulose; GDP-D-mannuronate; L-Fucose; D-Fructose 1-phosphate; Sorbitol 6-phosphate; L-Fuculose 1-phosphate; L-Rhamnulose 1-phosphate; GDP-4-dehydro-6-deoxy-D-mannose; Fructan; D-Allose; L-Fuconate; L-Fuculose; (Alginate)n; L-Rhamnonate; L-Rhamnofuranose; 1,4-beta-D-Mannan; Sorbose 1-phosphate; D-Allose 6-phosphate; GDP-6-deoxy-D-talose; L-Fucose 1-phosphate; L-Rhamnono-1,4-lactone; GDP-6-deoxy-D-mannose; beta-D-Fructose 2-phosphate; 2-Dehydro-3-deoxy-L-fuconate; 2-Dehydro-3-deoxy-L-rhamnonate; (beta-D-Mannuronate)n; Oligouronide with 4-deoxy-alpha-L-erythro-hex-4-enopyranuronosyl group; ADP-mannose; 2-(alpha-D-Mannosyl)-3-phosphoglycerate; 2-O-(alpha-D-Mannosyl)-D-glycerate; L-Fucono-1,5-lactone; D-Allulose 6-phosphate; 2,4-Diketo-3-deoxy-L-fuconate; beta-L-Fucopyranose

## Modules complete in this genome
* GDP-Man biosynthesis, Fru-6P => GDP-Man (M01000)

## Related pathways
* Glycolysis / Gluconeogenesis; Amino sugar and nucleotide sugar metabolism; Pyruvate metabolism
